Organism: Sorghum bicolor
Source: MapMan bin assignment (PLAZA 5.0)

Genes assigned to this bin (3):
- Sobic.004G302300
- LOC8072471 (RAN GTPase-activating protein 2)
- LOC8072476 (RAN GTPase-activating protein 2)

MapMan bin: Protein translocation > nucleus > nucleocytoplasmic transport > Ran-activating protein (Ran-GAP)
Identifier: 23.5.1.4
Parent bin: Protein translocation > nucleus > nucleocytoplasmic transport
